KBase model GCF_000327505.1: Cofactor and Prosthetic Group Biosynthesis
Organism: Candidatus Aciduliprofundum sp. MAR08-339
4 reactions.
The model file names no subsystems; reactions are grouped by the subsystem or pathway that their identifiers have in BiGG, VMH, KEGG or MetaCyc, so a group may be only a fragment of its pathway.

1. thiazole phosphate synthesis (rxn09310_c0)
   ATP + L-Tyrosine + L-Cysteine + 1-deoxy-D-xylulose5-phosphate → H2O + CO2 + PPi + AMP + L-Alanine + 2 H+ + 4-Methyl-5--2-phosphoethyl-thiazole + 4-Hydroxy-benzylalcohol  (cytosol)

2. S-adenosylmethione:2-demethylmenaquinone methyltransferase (rxn10094_c0)
   S-Adenosyl-L-methionine + 2-Demethylmenaquinone 8 → S-Adenosyl-homocysteine + H+ + Menaquinone 8  (cytosol)

3. protoporphyrinogen oxidase (anaerobic) (rxn09180_c0), EC 1.3.3.4
   3 Fumarate + ProtoporphyrinogenIX → 3 Succinate + Protoporphyrin  (cytosol)

4. 4-amino-2-methyl-5-phosphomethylpyrimidine synthetase (rxn08131_c0)
   H2O + NAD + AIR → NADH + 2 Formate + 4 H+ + 4-Amino-5-phosphomethyl-2-methylpyrimidine  (cytosol)